A KEGG organism pathway
Organism: Streptomyces explomaris (Prokaryotes > Bacteria > Actinomycetota > Streptomyces)
Derived from the reference map by orthology, which does not show that the pathway is active here.
Only part of this genome's gene assignments is listed here.

## Reaction sequence 1 (genes listed for only part of it)
1) 3-Phospho-D-glycerate => 3-Phosphonooxypyruvate. 3-Phospho-D-glycerate + NAD+ <=> 3-Phosphonooxypyruvate + NADH + H+ (R01513, EC 1.1.1.95). Catalysed by D-3-phosphoglycerate dehydrogenase / 2-oxoglutarate reductase: serA (SLV14_002320).
2) 3-Phosphonooxypyruvate => O-Phospho-L-serine. O-Phospho-L-serine + 2-Oxoglutarate <=> 3-Phosphonooxypyruvate + L-Glutamate (R04173, EC 2.6.1.52). Catalysed by phosphoserine aminotransferase: serC (SLV14_003145).
3) O-Phospho-L-serine => L-Serine. Reaction R00582.

## Further reactions
2-Phospho-D-glycerate <=> Phosphoenolpyruvate. 2-Phospho-D-glycerate <=> Phosphoenolpyruvate + H2O (R00658, EC 4.2.1.11). Catalysed by enolase 1/2/3: eno (SLV14_000076), eno (SLV14_004855).
Phosphoenolpyruvate => Oxaloacetate. Orthophosphate + Oxaloacetate <=> H2O + Phosphoenolpyruvate + CO2 (R00345, EC 4.1.1.31). Catalysed by phosphoenolpyruvate carboxylase: ppc (SLV14_004822).
Acetyl phosphate <=> Acetyl-CoA. Acetyl-CoA + Orthophosphate <=> CoA + Acetyl phosphate (R00230, EC 2.3.1.8). Catalysed by phosphate acetyltransferase: pta (SLV14_002419).
Acetate <=> Acetyl-CoA. ATP + Acetate + CoA <=> AMP + Diphosphate + Acetyl-CoA (R00235, EC 6.2.1.1). Catalysed by acetyl-CoA synthetase: acs (SLV14_003669).
(2S)-2-Phospholactate => (2S)-Lactyl-2-diphospho-5'-guanosine. (2S)-2-Phospholactate + GTP <=> (2S)-Lactyl-2-diphospho-5'-guanosine + Diphosphate (R09397, EC 2.7.7.68). Catalysed by 2-phospho-L-lactate/phosphoenolpyruvate guanylyltransferase: cofC (SLV14_002269).
(2S)-Lactyl-2-diphospho-5'-guanosine + 7,8-Didemethyl-8-hydroxy-5-deazariboflavin => Coenzyme F420-0. 7,8-Didemethyl-8-hydroxy-5-deazariboflavin + (2S)-Lactyl-2-diphospho-5'-guanosine <=> Coenzyme F420-0 + GMP (R09398, EC 2.7.8.28). Catalysed by LPPG:FO 2-phospho-L-lactate transferase: cofD (SLV14_004930).
D-Fructose 1,6-bisphosphate => D-Fructose 6-phosphate. D-Fructose 1,6-bisphosphate + H2O <=> D-Fructose 6-phosphate + Orthophosphate (R00762, EC 3.1.3.11). Catalysed by fructose-1,6-bisphosphatase II: glpX (SLV14_002769).
D-Fructose 6-phosphate => D-Fructose 1,6-bisphosphate. ATP + D-Fructose 6-phosphate <=> ADP + D-Fructose 1,6-bisphosphate (R00756, EC 2.7.1.11). Catalysed by ATP-dependent phosphofructokinase / diphosphate-dependent phosphofructokinase: SLV14_000677, SLV14_002418.
2-Phospho-D-glycerate <=> 3-Phospho-D-glycerate (R01518, EC 5.4.2.11). Catalysed by 2,3-bisphosphoglycerate-dependent phosphoglycerate mutase: SLV14_003271.
Phosphoenolpyruvate => Enolpyruvoyl-2-diphospho-5'-guanosine. Phosphoenolpyruvate + GTP <=> Enolpyruvoyl-2-diphospho-5'-guanosine + Diphosphate (R12646, EC 2.7.7.105). Catalysed by 2-phospho-L-lactate/phosphoenolpyruvate guanylyltransferase: cofC.
Enolpyruvoyl-2-diphospho-5'-guanosine + 7,8-Didemethyl-8-hydroxy-5-deazariboflavin => Dehydro coenzyme F420-0. Enolpyruvoyl-2-diphospho-5'-guanosine + 7,8-Didemethyl-8-hydroxy-5-deazariboflavin <=> GMP + Dehydro coenzyme F420-0 (R12648, EC 2.7.8.28). Catalysed by LPPG:FO 2-phospho-L-lactate transferase: cofD.

The pathway described above: Methane metabolism - Streptomyces explomaris
KEGG pathway sexp00680
Class: Metabolism > Energy metabolism
